Organism: Onchocerca volvulus. Proteins placed by automatic annotation (unreviewed entries).

Member: glycogen(starch) synthase (EC 2.4.1.11). Genes: WBGene00242282 (A0A2K6W6V9)
  [(1->4)-alpha-D-glucosyl](n) + UDP-alpha-D-glucose = [(1->4)-alpha-D-glucosyl](n+1) + UDP + H(+) [RHEA:18549]

Pathway: glycogen biosynthesis (glycan biosynthesis) in Onchocerca volvulus.
